Galactose metabolism in Achromobacter animicus

Class: Carbohydrate metabolism. Proteins placed by automatic annotation (unreviewed entries).

Member: UDP-glucose 4-epimerase (EC 5.1.3.2). Genes: lnpD (LMG26690_04270, A0A6S7AC73), galE (LMG26690_05371, A0A6S7AL39)
  UDP-alpha-D-glucose = UDP-alpha-D-galactose [RHEA:22168]
